Methionine Metabolism in Sporosarcina koreensis S K12
Subsystem of EMBL GEMs Sporosarcina koreensis S K12, a genome-scale metabolic model of Sporosarcina koreensis S K12. It holds 14 reactions and 13 genes.
The model file names no subsystems; reactions are grouped by the subsystem or pathway that their identifiers have in BiGG, VMH, KEGG or MetaCyc, so a group may be only a fragment of its pathway.

- S-Adenosyl-L-homocysteine + H2O => Adenine + S-Ribosyl-L-homocysteine in the cytosol. S-adenosylhomocysteine nucleosidase (EC 3.2.2.9), encoded by WP_040286672.1.
- Acetyl-CoA + L-Homoserine <=> CoA + O Acetyl L homoserine in the cytosol. Homoserine O trans acetylase (EC 2.3.1.31), encoded by WP_040286102.1 or WP_040287682.1.
- Hydrogen sulfide + O Acetyl L homoserine => Acetate + H+ + L-Homocysteine in the cytosol. O acetylhomoserine  thiol  lyase (EC 2.5.1.49), encoded by WP_040287682.1.
- 5-Methyltetrahydrofolate + L-Homocysteine => H+ + L-Methionine + 5,6,7,8-Tetrahydrofolate in the cytosol. Methionine synthase (EC 2.1.1.13), encoded by WP_040285448.1 or WP_082023276.1.
- ATP + H2O + L-Methionine => S-Adenosyl-L-methionine + Phosphate + Diphosphate in the cytosol. Methionine adenosyltransferase (EC 2.5.1.6), encoded by WP_040285024.1 or WP_040286061.1.
- H2O + L-Methionine => 2-Oxobutanoate + Ammonium + Methanethiol in the cytosol. Methionine g lyase (EC 4.4.1.11), encoded by WP_040286175.1.
- Hydrogen peroxide + L-Methionine => H2O + L-Methionine Sulfoxide in the cytosol. Methionine oxidation (spontaneous), spontaneous (no gene).
- L-Methionine Sulfoxide + Reduced thioredoxin => H2O + L-Methionine + Oxidized thioredoxin in the cytosol. L-methionine-S-oxide reductase (EC 1.8.4.14), encoded by WP_040286412.1 or WP_098060097.1 or (WP_040285862.1 and WP_040286250.1) or (WP_040286250.1 and WP_098060097.1).
- Hydrogen peroxide + L-Methionine => H2O + L-methionine-R-sulfoxide in the cytosol. Methionine oxidation 2 (spontaneous), spontaneous (no gene).
- L-methionine-R-sulfoxide + Reduced thioredoxin => H2O + L-Methionine + Oxidized thioredoxin in the cytosol. L-methionine-R-sulfoxide reductase (EC 1.8.4.14), encoded by WP_040286412.1.
- L-Homoserine + Succinyl-CoA => CoA + O-Succinyl-L-homoserine in the cytosol. Homoserine O-succinyltransferase (EC 2.3.1.46), encoded by WP_040286102.1.
- L-Cysteine + O-Succinyl-L-homoserine => L-Cystathionine + H+ + Succinate in the cytosol. O-succinylhomoserine lyase (L-cysteine) (EC 2.5.1.48), encoded by WP_040287682.1.
- L-Cystathionine + H2O => L-Homocysteine + Ammonium + Pyruvate in the cytosol. Cystathionine b-lyase (EC 4.4.1.8), encoded by WP_040286323.1.
- Hydrogen sulfide + O-Succinyl-L-homoserine => H+ + L-Homocysteine + Succinate in the cytosol. O-succinylhomoserine lyase (H2S) (EC 2.5.1.48), encoded by WP_040287682.1.

Genes: WP_040286672.1, WP_040287682.1, WP_040286323.1, WP_040286102.1, WP_040285024.1, WP_040286061.1, WP_040286175.1, WP_040285448.1, WP_082023276.1, WP_040286412.1, WP_098060097.1, WP_040285862.1, WP_040286250.1